# Vitamin digestion and absorption - Coregonus clupeaformis (lake whitefish)
KEGG pathway cclu04977
Organism: Coregonus clupeaformis (lake whitefish) (Eukaryotes > Animals > Fishes > other Teleostei)
Projected from a reference pathway through KEGG orthologs, so not all of it need apply to this organism.
Class: Organismal Systems > Digestive system

## Interactions and regulation (reference wiring, genes placed by orthology)
  Key: -> activation, -| inhibition, => induced expression, =| repressed expression, --- binding, -+- dissociation, ..> indirect effect, -/- lost interaction, ... state change.
  Cyanocobalamin/Methylcobalamin/Cobamide coenzyme --- cubn
  Cyanocobalamin/Methylcobalamin/Cobamide coenzyme --- mmachc

## Genes
  abcd4 (121548578): ATP-binding cassette sub-family D member 4 isoform X1 [K05678; EC 7.6.2.8]
  121585482: apolipoprotein A-IV [K08760]
  121541504: scavenger receptor class B member 1 isoform X1 [K13885]
  121582691: scavenger receptor class B member 1 isoform X1 [K13885]
  121548872: sodium-dependent multivitamin transporter-like [K14386]
  apoba (121544781): apolipoprotein B [K14462]
  121557985: solute carrier family 19 (folate transporter), member 1 [K14609]
  slc19a3b (121568280): solute carrier family 19 member 3b [K14610]
  121580087: solute carrier family 23 member 1 [K14611]
  zgc:174356 (121539473): MFS transporter, PCFT/HCP family, solute carrier family 46 (folate transporter), member 1 [K14613]
  slc46a1 (121567895): MFS transporter, PCFT/HCP family, solute carrier family 46 (folate transporter), member 1 [K14613]
  cubn (121549925): cubilin [K14616]
  121553929: lysosomal cobalamin transport escort protein LMBD1 isoform X1 [K14617]
  mmachc (121533355): cyanocobalamin reductase (cyanide-eliminating) / alkylcobalamin dealkylase [K14618; EC 1.16.1.6, 2.5.1.151]
  121548588: phospholipase B1, membrane-associated isoform X1 [K14621; EC 3.1.1.4, 3.1.1.5]
  si:dkey-177p2.18 (121552432): phospholipase B1, membrane-associated isoform X1 [K14621; EC 3.1.1.4, 3.1.1.5]
  121552732: phospholipase B1, membrane-associated [K14621; EC 3.1.1.4, 3.1.1.5]
